A KEGG organism pathway
Organism: Mycolicibacterium austroafricanum (Prokaryotes > Bacteria > Actinomycetota > Mycolicibacterium)
Genes are placed on KEGG's reference pathway by orthology. The organism may not use every step.
Only part of this genome's gene assignments is listed here.

## Genes
* JN090_06115: alanine racemase [K01775; EC 5.1.1.1]
* JN090_17605: UDP-N-acetylmuramoyl-tripeptide--D-alanyl-D-alanine ligase [K01929; EC 6.3.2.10]
* murG (JN090_17585): UDP-N-acetylglucosamine--N-acetylmuramyl-(pentapeptide) pyrophosphoryl-undecaprenol N-acetylglucosamine transferase [K02563; EC 2.4.1.227]

The pathway described above: Vancomycin resistance - Mycolicibacterium austroafricanum
KEGG pathway maus01502
Class: Human Diseases > Drug resistance: antimicrobial
